2584944.3 (emmamglass/ProbioticsAndWomensHealth): Metabolism of xenobiotics by cytochrome P450
Organism: Sutterella faecalis
20 reactions and 2 genes.
The model file names no subsystems; reactions are grouped by the subsystem or pathway that their identifiers have in BiGG, VMH, KEGG or MetaCyc, so a group may be only a fragment of its pathway.
Gene identifiers with a prefix, such as ttm:Tthe_0864, appear to be sequence matches in KEGG and can belong to other species.

reaction | equation | compartment | EC | gene rule | PMID
Trichloroethanol:NAD+ oxidoreductase | NADH + Chloral hydrate + H+ <=> Trichloroethanol + H2O + NAD | cytosol | 1.1.1.1 | ttm:Tthe_0864 | -
glutathione-S-transferase | 2,3-Epoxyaflatoxin B1 + GSH <=> Aflatoxin B1exo-8,9-epoxide-GSH | cytosol | 2.5.1.18 | gei:GEI7407_3448 | -
1,1-Dichloroethylene-Epoxide:Glutathione S-(Chloroepoxyethyl)Transferase [2-(S-Glutathionyl)Acetyl-Chloride-Forming] | 2,2-Dichlorooxirane + GSH <=> 2-(S-Glutathionyl)acetyl chloride + H+ + Cl- | cytosol | 2.5.1.18 | gei:GEI7407_3448 | -
Trichloroethene:Glutathione S-(1,2-Dichlorovinyl)Transferase | TCE + GSH <=> DCVG + H+ + Cl- | cytosol | 2.5.1.18 | gei:GEI7407_3448 | -
2-(S-Glutathionyl)Acetyl-Chloride:Glutathione 2-(S-Glutathionyl)Acetyltransferase | GSH + 2-(S-Glutathionyl)acetyl chloride <=> 2-(S-Glutathionyl)acetyl glutathione + H+ + Cl- | cytosol | 2.5.1.18 | gei:GEI7407_3448 | -
Chloroacetyl-Chloride:Glutathione S-Chloroacetyltransferase | Chloroacetyl chloride + GSH <=> S-(2-Chloroacetyl)glutathione + H+ + Cl- | cytosol | 2.5.1.18 | gei:GEI7407_3448 | -
1-Nitro-5-Hydroxy-6-Glutathionyl-5,6-Dihydronaphthalene Glutathione-Lyase (Epoxide-Forming) | 1-Nitronaphthalene-5,6-oxide + GSH <=> 1-Nitro-5-hydroxy-6-glutathionyl-5,6-dihydronaphthalene | cytosol | 2.5.1.18 | gei:GEI7407_3448 | -
1-Nitro-7-Hydroxy-8-Glutathionyl-7,8-Dihydronaphthalene Glutathione-Lyase (Epoxide-Forming) | 1-Nitronaphthalene-7,8-oxide + GSH <=> 1-Nitro-7-hydroxy-8-glutathionyl-7,8-dihydronaphthalene | cytosol | 2.5.1.18 | gei:GEI7407_3448 | -
2,3-Dihydro-2-S-Glutathionyl-3-Hydroxy Bromobenzene Glutathione-Lyase (Epoxide-Forming) | Bromobenzene-2,3-oxide + GSH <=> 2,3-Dihydro-2-S-glutathionyl-3-hydroxy bromobenzene | cytosol | 2.5.1.18 | gei:GEI7407_3448 | -
7,8-dihydro-7-hydroxy-8-S-glutathionyl-benzo[a]pyrene hydrolase | Benzo[a]pyrene-cis-7,8-dihydrodiol + GSH <=> 7,8-Dihydro-7-hydroxy-8-S-glutathionyl-benzo[a]pyrene + H2O | cytosol | 2.5.1.18 | gei:GEI7407_3448 | -
(1S)-Hydroxy-(2S)-Glutathionyl-1,2-Dihydronaphthalene Glutathione-Lyase (Epoxide-Forming) | (1S,2R)-Naphthalene epoxide + GSH <=> (1S)-Hydroxy-(2S)-glutathionyl-1,2-dihydronaphthalene | cytosol | 2.5.1.18 | gei:GEI7407_3448 | -
S-(2,2-Dichloro-1-Hydroxy)Ethyl-Glutathione 2,2-Dichloroacetaldehyde-Lyase (Glutathione-Forming) | 2,2-Dichloroacetaldehyde + GSH <=> S-(2,2-Dichloro-1-hydroxy)ethyl glutathione | cytosol | 2.5.1.18 | gei:GEI7407_3448 | -
4,5-Dihydro-4-Hydroxy-5-S-Glutathionyl-Benzo[A]Pyrene Glutathione-Lyase (Epoxide-Forming) | Benzo[a]pyrene-4,5-oxide + GSH <=> 4,5-Dihydro-4-hydroxy-5-S-glutathionyl-benzo[a]pyrene | cytosol | 2.5.1.18 | gei:GEI7407_3448 | -
2-Bromoacetaldehyde:Glutathione S-(Formylmethyl)Transferase | 2-Bromoacetaldehyde + GSH <=> HBr + S-(Formylmethyl)glutathione + H+ | cytosol | 2.5.1.18 | gei:GEI7407_3448 | -
1,2-Dibromoethane:Glutathione Ethylenetransferase | 1,2-Dibromoethane + GSH <=> Glutathione episulfonium ion + H+ + 2 HBr | cytosol | 2.5.1.18 | gei:GEI7407_3448 | -
(1R)-Glutathionyl-(2R)-Hydroxy-1,2-Dihydronaphthalene Glutathione-Lyase (Epoxide-Forming) | GSH + (1S,2R)-Naphthalene epoxide <=> (1R)-Glutathionyl-(2R)-hydroxy-1,2-dihydronaphthalene | cytosol | 2.5.1.18 | gei:GEI7407_3448 | -
3,4-Dihydro-3-Hydroxy-4-S-Glutathionyl Bromobenzene Glutathione-Lyase (Epoxide-Forming) | Bromobenzene-3,4-oxide + GSH <=> 3,4-Dihydro-3-hydroxy-4-S-glutathionyl bromobenzene | cytosol | 2.5.1.18 | gei:GEI7407_3448 | -
1-Nitro-5-Glutathionyl-6-Hydroxy-5,6-Dihydronaphthalene Glutathione-Lyase (Epoxide-Forming) | GSH + 1-Nitronaphthalene-5,6-oxide <=> 1-Nitro-5-glutathionyl-6-hydroxy-5,6-dihydronaphthalene | cytosol | 2.5.1.18 | gei:GEI7407_3448 | -
(1R)-Hydroxy-(2R)-Glutathionyl-1,2-Dihydronaphthalene Glutathione-Lyase (Epoxide-Forming) | (1R,2S)-Naphthalene epoxide + GSH <=> (1R)-Hydroxy-(2R)-glutathionyl-1,2-dihydronaphthalene | cytosol | 2.5.1.18 | gei:GEI7407_3448 | -
1-Nitro-7-Glutathionyl-8-Hydroxy-7,8-Dihydronaphthalene Glutathione-Lyase (Epoxide-Forming) | GSH + 1-Nitronaphthalene-7,8-oxide <=> 1-Nitro-7-glutathionyl-8-hydroxy-7,8-dihydronaphthalene | cytosol | 2.5.1.18 | gei:GEI7407_3448 | -